Nucleotide excision repair - Cognaticolwellia beringensis
KEGG pathway cber03420
Organism: Cognaticolwellia beringensis (Prokaryotes > Bacteria > other Gammaproteobacteria > Cognaticolwellia)
Genes are placed on KEGG's reference pathway by orthology. The organism may not use every step.
Class: Genetic Information Processing > Replication and repair

Nucleotide excision repair (NER) is a mechanism to recognize and repair bulky DNA damage caused by compounds, environmental carcinogens, and exposure to UV-light. In humans hereditary defects in the NER pathway are linked to at least three diseases: xeroderma pigmentosum (XP), Cockayne syndrome (CS), and trichothiodystrophy (TTD). The repair of damaged DNA involves at least 30 polypeptides within two different sub-pathways of NER known as transcription-coupled repair (TCR-NER) and global genome repair (GGR-NER). TCR refers to the expedited repair of lesions located in the actively transcribed strand of genes by RNA polymerase II (RNAP II). In GGR-NER the first step of damage recognition involves XPC-hHR23B complex together with XPE complex (in prokaryotes, uvrAB complex). The following steps of GGR-NER and TCR-NER are similar.

Genes:
  B5D82_13385: transcription-repair coupling factor [K03723; EC 5.6.2.4]
  B5D82_19000: excinuclease ABC subunit UvrA [K03701]
  B5D82_06945: excinuclease ABC subunit A [K03701]
  B5D82_05110: excinuclease ABC subunit B [K03702]
  B5D82_18680: excinuclease ABC subunit C [K03703]
  B5D82_08620: DNA helicase II [K03657; EC 5.6.2.4]
  B5D82_03475: ATP-dependent helicase [K03657; EC 5.6.2.4]
  B5D82_07800: DNA polymerase I [K02335; EC 2.7.7.7]
  B5D82_15225: DNA ligase (NAD(+)) LigA [K01972; EC 6.5.1.2]
